MapMan bin: Cytoskeleton organisation > microfilament network > myosin microfilament-based motor protein activities > class VIII myosin
Species: Lupinus albus
Database: MapMan bin assignment (PLAZA 5.0)
Identifier: 20.2.4.2
Parent bin: Cytoskeleton organisation > microfilament network > myosin microfilament-based motor protein activities

Genes assigned to this bin (7):
Lalb_Chr01g0006401, Lalb_Chr02g0143641, Lalb_Chr03g0030391, Lalb_Chr10g0094881, Lalb_Chr19g0134501, Lalb_Chr20g0110011, Lalb_Chr25g0286761
